EMBL GEMs Chitinibacter tainanensis DSM 15459: Glutamate metabolism
Organism: Chitinibacter tainanensis DSM 15459
4 reactions and 7 genes.
The model file names no subsystems; reactions are grouped by the subsystem or pathway that their identifiers have in BiGG, VMH, KEGG or MetaCyc, so a group may be only a fragment of its pathway.

reaction | equation | compartment | EC | gene rule | PMID
GLNS: Glutamine synthetase | ATP + L-Glutamate + Ammonium → ADP + L-Glutamine + H+ + Phosphate | cytosol | 6.3.1.2 | WP_028448753.1 | -
GLUN: Glutaminase | L-Glutamine + H2O → L-Glutamate + Ammonium | cytosol | 6.3.5.5 | WP_028449822.1 | -
GLUDxi: Glutamate dehydrogenase  NAD | L-Glutamate + H2O + NAD+ → 2-Oxoglutarate + H+ + NADH + Ammonium | cytosol | 1.4.1.4 | WP_051258792.1 | -
GLUSy: Glutamate synthase (NADPH) | 2-Oxoglutarate + L-Glutamine + H+ + NADPH → 2 L-Glutamate + NADP+ | cytosol | 1.4.1.13 | (WP_028450299.1 and WP_028450300.1) or (WP_028450302.1 and WP_028450303.1) | -

Genes: WP_028448753.1, WP_051258792.1, WP_028449822.1, WP_028450299.1, WP_028450300.1, WP_028450302.1, WP_028450303.1